Organism: Orbilia oligospora ATCC 24927. Proteins placed by automatic annotation (unreviewed entries).

Sub-pathway: AMP from adenine
Step 1 of 1: adenine phosphoribosyltransferase (EC 2.4.2.7). Genes: AOL_s00043g795 (G1X521)
  AMP + diphosphate = 5-phospho-alpha-D-ribose 1-diphosphate + adenine [RHEA:16609]

Sub-pathway: AMP from adenosine
Step 1 of 1: adenosine kinase (EC 2.7.1.20). Genes: AOL_s00215g671 (G1XUL3)
  adenosine + ATP = AMP + ADP + H(+) [RHEA:20824]

Pathway: AMP biosynthesis via salvage pathway (purine metabolism) in Orbilia oligospora ATCC 24927.
